A KEGG organism pathway
Organism: Flavonifractor plautii (Prokaryotes > Bacteria > Clostridia > Flavonifractor)
Projected from a reference pathway through KEGG orthologs, so not all of it need apply to this organism.

Reaction sequence 1:
(1) Pantothenate => D-4'-Phosphopantothenate. ATP + Pantothenate <=> ADP + D-4'-Phosphopantothenate (R03018, EC 2.7.1.33). Catalysed by type III pantothenate kinase: A4U99_00010, A4U99_09275, A4U99_10250.
(2) D-4'-Phosphopantothenate => (R)-4'-Phosphopantothenoyl-L-cysteine. CTP + D-4'-Phosphopantothenate + L-Cysteine <=> CMP + Diphosphate + (R)-4'-Phosphopantothenoyl-L-cysteine (R04231, EC 6.3.2.5). Catalysed by phosphopantothenoylcysteine decarboxylase / phosphopantothenate---cysteine ligase: A4U99_00020.
(3) (R)-4'-Phosphopantothenoyl-L-cysteine => Pantetheine 4'-phosphate. (R)-4'-Phosphopantothenoyl-L-cysteine <=> Pantetheine 4'-phosphate + CO2 (R03269, EC 4.1.1.36). Catalysed by phosphopantothenoylcysteine decarboxylase / phosphopantothenate---cysteine ligase: A4U99_00020.
(4) Pantetheine 4'-phosphate <=> Dephospho-CoA. ATP + Pantetheine 4'-phosphate <=> Diphosphate + Dephospho-CoA (R03035, EC 2.7.7.3). Catalysed by pantetheine-phosphate adenylyltransferase: A4U99_05475.
(5) Dephospho-CoA => CoA. ATP + Dephospho-CoA <=> ADP + CoA (R00130, EC 2.7.1.24). Catalysed by dephospho-CoA kinase: A4U99_08660.

Further reactions:
2-Dehydropantoate <=> (R)-Pantoate. (R)-Pantoate + NADP+ <=> 2-Dehydropantoate + NADPH + H+ (R02472, EC 1.1.1.169). Catalysed by 2-dehydropantoate 2-reductase: A4U99_15795.
L-Valine <=> 3-Methyl-2-oxobutanoic acid. L-Valine + 2-Oxoglutarate <=> 3-Methyl-2-oxobutanoic acid + L-Glutamate (R01214, EC 2.6.1.42). Catalysed by branched-chain amino acid aminotransferase: A4U99_00860.
3-Aminopropanal => beta-Alanine. 3-Aminopropanal + NAD+ + H2O <=> beta-Alanine + NADH + H+ (R00904, EC 1.2.1.3). Catalysed by aldehyde dehydrogenase (NAD+): A4U99_05100.
Pantetheine 4'-phosphate <=> Dephospho-CoA. Dephospho-CoA + H2O <=> Pantetheine 4'-phosphate + AMP (R03036, EC 3.6.1.9). Catalysed by nucleoside triphosphate diphosphatase: A4U99_16715.
CoA + Apo-[acyl-carrier protein] => Acyl-carrier protein + Adenosine 3',5'-bisphosphate. CoA + Apo-[acyl-carrier protein] <=> Adenosine 3',5'-bisphosphate + Acyl-carrier protein (R01625, EC 2.7.8.-). Catalysed by 4'-phosphopantetheinyl transferase: A4U99_14055.
Pyruvate => (S)-2-Acetolactate. (S)-2-Acetolactate + CO2 <=> 2 Pyruvate (R00226, EC 2.2.1.6). Catalysed by acetolactate synthase I/II/III large subunit: A4U99_13140; acetolactate synthase I/III small subunit: A4U99_13145.
(S)-2-Acetolactate => (R)-2,3-Dihydroxy-3-methylbutanoate. (R)-2,3-Dihydroxy-3-methylbutanoate + NADP+ <=> (S)-2-Acetolactate + NADPH + H+ (R04439, EC 1.1.1.86). Catalysed by ketol-acid reductoisomerase: A4U99_13155.
(R)-2,3-Dihydroxy-3-methylbutanoate => 3-Methyl-2-oxobutanoic acid. (R)-2,3-Dihydroxy-3-methylbutanoate <=> 3-Methyl-2-oxobutanoic acid + H2O (R04441, EC 4.2.1.9). Catalysed by dihydroxy-acid dehydratase: A4U99_05310, A4U99_15610.
5,6-Dihydrouracil => 3-Ureidopropionate. 5,6-Dihydrouracil + H2O <=> 3-Ureidopropionate (R02269, EC 3.5.2.2). Catalysed by dihydropyrimidinase: A4U99_02230.
3-Ureidopropionate => beta-Alanine. 3-Ureidopropionate + H2O <=> beta-Alanine + CO2 + Ammonia (R00905, EC 3.5.1.6). Catalysed by beta-ureidopropionase: A4U99_06200.
Pantetheine => Pantetheine 4'-phosphate. ATP + Pantetheine <=> ADP + Pantetheine 4'-phosphate (R02971, EC 2.7.1.33). Catalysed by type III pantothenate kinase: A4U99_00010, A4U99_09275, A4U99_10250.
N-((R)-Pantothenoyl)-L-cysteine => (R)-4'-Phosphopantothenoyl-L-cysteine. ATP + N-((R)-Pantothenoyl)-L-cysteine <=> ADP + (R)-4'-Phosphopantothenoyl-L-cysteine (R04391, EC 2.7.1.33). Catalysed by type III pantothenate kinase: A4U99_00010, A4U99_09275, A4U99_10250.

Compounds on the reference map, across all species:
CoA; Pyruvate; L-Aspartate; Adenosine 3',5'-bisphosphate; L-Cysteine; beta-Alanine; Uracil; 3-Methyl-2-oxobutanoic acid; L-Valine; Acyl-carrier protein; 5,6-Dihydrouracil; (R)-Pantoate; Spermine; Pantetheine; Pantothenate; Dephospho-CoA; 2-Dehydropantoate; (R)-4-Dehydropantoate; (R)-3,3-Dimethylmalate; Pantetheine 4'-phosphate; 3-Ureidopropionate; D-4'-Phosphopantothenate; Apo-[acyl-carrier protein]; N-((R)-Pantothenoyl)-L-cysteine; (R)-2,3-Dihydroxy-3-methylbutanoate; (R)-4'-Phosphopantothenoyl-L-cysteine; 3-Aminopropanal; Pantothenol; (S)-2-Acetolactate; (R)-4-Phosphopantoate

This pathway is Pantothenate and CoA biosynthesis - Flavonifractor plautii.
KEGG pathway fpla00770
Class: Metabolism > Metabolism of cofactors and vitamins

Modules complete in this genome:
Valine/isoleucine biosynthesis, pyruvate => valine / 2-oxobutanoate => isoleucine (M00019)
Coenzyme A biosynthesis, pantothenate => CoA (M00120)

Related pathways:
Glycolysis / Gluconeogenesis; Pyrimidine metabolism; Alanine, aspartate and glutamate metabolism; Cysteine and methionine metabolism; Arginine and proline metabolism; beta-Alanine metabolism; Propanoate metabolism
